Organism: Exiguobacterium artemiae 255-15. Proteins placed by automatic annotation (unreviewed entries).

Sub-pathway: D-glyceraldehyde 3-phosphate and glycerone phosphate from D-glucose
Step 3 of 4: 6-phosphofructokinase (EC 2.7.1.11). Genes: pfkA (Exig_2212, B1YKB1)
  beta-D-fructose 6-phosphate + ATP = beta-D-fructose 1,6-bisphosphate + ADP + H(+) [RHEA:16109]

Sub-pathway: pyruvate from D-glyceraldehyde 3-phosphate
Step 3 of 5: phosphoglycerate mutase (2,3-diphosphoglycerate-dependent) (EC 5.4.2.11); phosphoglycerate mutase (2,3-diphosphoglycerate-independent) (EC 5.4.2.12). Genes: gpmI (Exig_2394, B1YLD9)
  (2R)-2-phosphoglycerate = (2R)-3-phosphoglycerate [RHEA:15901]
Step 5 of 5: pyruvate kinase (EC 2.7.1.40). Genes: Exig_2211 (B1YKB0)
  pyruvate + ATP = phosphoenolpyruvate + ADP + H(+) [RHEA:18157]

Pathway: glycolysis (carbohydrate degradation) in Exiguobacterium artemiae 255-15.
